L-histidine biosynthesis in Ruegeria intermedia

Class: Amino-acid biosynthesis. Proteins placed by automatic annotation (unreviewed entries).

Sub-pathway: L-histidine from 5-phospho-alpha-D-ribose 1-diphosphate
Step 1 of 9: ATP phosphoribosyltransferase (EC 2.4.2.17). Genes: SAMN05444279_11448 (A0A1M4Y7H6)
  1-(5-phospho-beta-D-ribosyl)-ATP + diphosphate = 5-phospho-alpha-D-ribose 1-diphosphate + ATP [RHEA:18473]
Step 2 of 9: phosphoribosyl-ATP diphosphatase (EC 3.6.1.31). Genes: hisE (SAMN05444279_103153, A0A1M4U3K6)
  1-(5-phospho-beta-D-ribosyl)-ATP + H2O = 1-(5-phospho-beta-D-ribosyl)-5'-AMP + diphosphate + H(+) [RHEA:22828]
Step 3 of 9: phosphoribosyl-AMP cyclohydrolase (EC 3.5.4.19); phosphoribosyl-ATP diphosphatase (EC 3.6.1.31). Genes: hisI (SAMN05444279_10619, A0A1M4VEJ3)
  1-(5-phospho-beta-D-ribosyl)-5'-AMP + H2O = 1-(5-phospho-beta-D-ribosyl)-5-[(5-phospho-beta-D-ribosylamino)methylideneamino]imidazole-4-carboxamide [RHEA:20049]
  1-(5-phospho-beta-D-ribosyl)-ATP + H2O = 1-(5-phospho-beta-D-ribosyl)-5'-AMP + diphosphate + H(+) [RHEA:22828]
Step 4 of 9: 1-(5-phosphoribosyl)-5-[(5-phosphoribosylamino)methylideneamino]imidazole-4-carboxamide isomerase (EC 5.3.1.16). Genes: hisA (SAMN05444279_103155, A0A1M4U3S0), hisA (SAMN05444279_10474, A0A1M4UHU0)
  1-(5-phospho-beta-D-ribosyl)-5-[(5-phospho-beta-D-ribosylamino)methylideneamino]imidazole-4-carboxamide = 5-[(5-phospho-1-deoxy-D-ribulos-1-ylimino)methylamino]-1-(5-phospho-beta-D-ribosyl)imidazole-4-carboxamide [RHEA:15469]
Step 5 of 9: imidazole glycerol-phosphate synthase (EC 4.3.2.10). Genes: hisF (SAMN05444279_103154, A0A1M4U3N4)
  5-[(5-phospho-1-deoxy-D-ribulos-1-ylimino)methylamino]-1-(5-phospho-beta-D-ribosyl)imidazole-4-carboxamide + L-glutamine = D-erythro-1-(imidazol-4-yl)glycerol 3-phosphate + 5-amino-1-(5-phospho-beta-D-ribosyl)imidazole-4-carboxamide + L-glutamate + H(+) [RHEA:24793]
Step 5 of 9: imidazole glycerol-phosphate synthase (EC 4.3.2.10); glutaminase (EC 3.5.1.2). Genes: hisH (SAMN05444279_103157, A0A1M4U3F1)
  5-[(5-phospho-1-deoxy-D-ribulos-1-ylimino)methylamino]-1-(5-phospho-beta-D-ribosyl)imidazole-4-carboxamide + L-glutamine = D-erythro-1-(imidazol-4-yl)glycerol 3-phosphate + 5-amino-1-(5-phospho-beta-D-ribosyl)imidazole-4-carboxamide + L-glutamate + H(+) [RHEA:24793]
  L-glutamine + H2O = L-glutamate + NH4(+) [RHEA:15889]
Step 6 of 9: imidazoleglycerol-phosphate dehydratase (EC 4.2.1.19). Genes: hisB (SAMN05444279_103158, A0A1M4U3Y6)
  D-erythro-1-(imidazol-4-yl)glycerol 3-phosphate = 3-(imidazol-4-yl)-2-oxopropyl phosphate + H2O [RHEA:11040]
Step 7 of 9: histidinol-phosphate transaminase (EC 2.6.1.9). Genes: hisC (SAMN05444279_11731, A0A1M4YXF6)
  L-histidinol phosphate + 2-oxoglutarate = 3-(imidazol-4-yl)-2-oxopropyl phosphate + L-glutamate [RHEA:23744]
Step 8 of 9: histidinol-phosphatase (EC 3.1.3.15). Genes: SAMN05444279_10386 (A0A1M4TZ37)
  L-histidinol phosphate + H2O = L-histidinol + phosphate [RHEA:14465]
Step 9 of 9: histidinol dehydrogenase (EC 1.1.1.23). Genes: hisD (SAMN05444279_10512, A0A1M4UVL6)
  L-histidinol + 2 NAD(+) + H2O = L-histidine + 2 NADH + 3 H(+) [RHEA:20641]
